Organism: Mus musculus (translated from human by orthology)
Evidence: text mining, prediction, high-throughput screens or automatic expansion of pathway diagrams; not curated as such by hand

Text-mined or predicted regulation:
- Signalling regulators without a cited paper, each acts on [this gene product]: Egf [REACH, Sparser]
- Jun (Transcription factor Jun) induces transcription of [this gene product] [ExTRI, RegNetwork, TRED, DoRothEA confidence D; PMID 11192249, 16440308]
- Atf4 (Cyclic AMP-dependent transcription factor ATF-4) induces transcription of [this gene product] [ExTRI; PMID 25071442]
- Esr1 (Estrogen receptor) induces transcription of [this gene product] [ExTRI; PMID 11060289]
- Ets1 (Protein C-ets-1) regulates transcription of [this gene product] [PAZAR, DoRothEA confidence D; PMID 20019798]
- Transcription factors without a cited paper, each regulates transcription of [this gene product]: Cebpa, Ctcf, Fos, Foxa1, Sox2, Spi1, Tfap2c [PAZAR, DoRothEA confidence D]; Egr1 [ENCODE-proximal, PAZAR, DoRothEA confidence D]; Ep300 [ENCODE-distal]; Foxk2, Irf9, Znf740 [ReMap, DoRothEA confidence D]; Gata3 [HOCOMOCO, JASPAR, PAZAR, DoRothEA confidence C]; Nrf1 [ENCODE-proximal]
- Phosphorylation at Tyr64 by Egf [REACH, Sparser]

Target: Cdc42
Identifier: P60766
Protein name: Cell division control protein 42 homolog